Organism: Cucumis sativus. Proteins placed by automatic annotation (unreviewed entries).

Sub-pathway: acetoacetate and fumarate from L-phenylalanine
Step 4 of 6: homogentisate 1,2-dioxygenase (EC 1.13.11.5). Genes: Csa_4G088750 (A0A0A0KYZ6)
  homogentisate + O2 = 4-maleylacetoacetate + H(+) [RHEA:15449]
Step 6 of 6: fumarylacetoacetase (EC 3.7.1.2). Genes: Csa_6G511740 (A0A0A0KHQ7)
  4-fumarylacetoacetate + H2O = acetoacetate + fumarate + H(+) [RHEA:10244]

Pathway: L-phenylalanine degradation (amino-acid degradation) in Cucumis sativus.
